Riboflavin/FAD biosynthesis in Methanoregula formicica SMSP

Genome GCF_000327485.1 (Euryarchaeota); 6 of 12 orthologous groups present.

- RibD2, 5-amino-6-(5-phosphoribosylamino)uracil reductase (COG1985; EC 1.1.1.193): METFOR_RS02875 (WP_015284597.1, 233 aa), METFOR_RS06235 (WP_015285262.1, 227 aa), METFOR_RS11150 (WP_015286248.1, 228 aa)
- RibB, 3,4-dihydroxy-2-butanone 4-phosphate synthase (COG0108; EC 4.1.99.12): METFOR_RS00100 (WP_015284072.1, 226 aa)
- RibE, 6,7-dimethyl-8-ribityllumazine synthase (COG0054; EC 2.5.1.78): METFOR_RS00570 (WP_015284162.1, 139 aa)
- RibCA, Archaeal riboflavin synthase (COG1731; EC 2.5.1.9): METFOR_RS00575 (WP_015284163.1, 153 aa)
- RifK, Archaeal riboflavin kinase (COG1339; EC 2.7.1.161): METFOR_RS00105 (WP_015284073.1, 221 aa)
- RibL, FAD synthase (COG0615; EC 2.7.7.2): METFOR_RS14160 (WP_015286845.1, 152 aa)
Not found in this genome: ribA (COG0807), gch3 (COG2429), ArfB (COG1402), RibD1 (COG0117), RibC (COG0307), RibF1 (COG0196)
